(S)-allantoin degradation in Streptomyces nigrescens

Class: Nitrogen metabolism. Proteins placed by automatic annotation (unreviewed entries).

Sub-pathway: (S)-ureidoglycolate from allantoate (aminidohydrolase route)
Step 1 of 1: allantoicase (EC 3.5.3.4). Genes: alc_2 (Sliba_51270, A0A640TN35)
  allantoate + H2O = (S)-ureidoglycolate + urea [RHEA:11016]
